A KEGG organism pathway
Organism: Tannerella serpentiformis (Prokaryotes > Bacteria > Bacteroidota > Tannerella)
Genes are placed on KEGG's reference pathway by orthology. The organism may not use every step.

[Reaction sequence 1]
1. L-Proline => (S)-1-Pyrroline-5-carboxylate. L-Proline + Quinone <=> (S)-1-Pyrroline-5-carboxylate + Hydroquinone (R01253, EC 1.5.5.2). Catalysed by proline dehydrogenase: BCB71_08875.
2. (S)-1-Pyrroline-5-carboxylate <=> L-Glutamate 5-semialdehyde. L-Glutamate 5-semialdehyde <=> (S)-1-Pyrroline-5-carboxylate + H2O (R03314). Non-enzymatic.
3. L-Glutamate 5-semialdehyde => L-Glutamate. L-Glutamate 5-semialdehyde + NADP+ + H2O <=> L-Glutamate + NADPH + H+ (R13148, EC 1.2.1.88). Catalysed by 1-pyrroline-5-carboxylate dehydrogenase: pruA (BCB71_01110).

[Further reactions]
L-Arginine => Agmatine. L-Arginine <=> Agmatine + CO2 (R00566, EC 4.1.1.19). Catalysed by arginine decarboxylase: BCB71_06770.
N-Carbamoylputrescine => Putrescine. N-Carbamoylputrescine + H2O <=> Putrescine + CO2 + Ammonia (R01152, EC 3.5.1.53). Catalysed by N-carbamoylputrescine amidase: BCB71_10910.
Putrescine => N-Acetylputrescine. Acetyl-CoA + Putrescine <=> CoA + N-Acetylputrescine (R01154, EC 2.3.1.57). Catalysed by diamine N-acetyltransferase: BCB71_06420.
Carboxyspermidine => Spermidine. Carboxyspermidine <=> Spermidine + CO2 (R09081, EC 4.1.1.96). Catalysed by carboxynorspermidine decarboxylase: nspC (BCB71_05470).
N1-[(S)-3-amino-3-carboxypropyl]agmatine => N1-(3-Aminopropyl)agmatine. N1-[(S)-3-amino-3-carboxypropyl]agmatine <=> N1-(3-Aminopropyl)agmatine + CO2 (R13284, EC 4.1.1.127). Catalysed by carboxyaminopropylagmatine decarboxylase: nspC.
L-Glutamate 5-semialdehyde => L-Glutamate. L-Glutamate 5-semialdehyde + NAD+ + H2O <=> L-Glutamate + NADH + H+ (R00245, EC 1.2.1.88). Catalysed by 1-pyrroline-5-carboxylate dehydrogenase: pruA.
(S)-1-Pyrroline-5-carboxylate => L-Glutamate. (S)-1-Pyrroline-5-carboxylate + NAD+ + 2 H2O <=> L-Glutamate + NADH + H+ (R00707, EC 1.2.1.88). Catalysed by 1-pyrroline-5-carboxylate dehydrogenase: pruA.
L-4-Hydroxyglutamate semialdehyde => L-erythro-4-Hydroxyglutamate. L-erythro-4-Hydroxyglutamate + NADH + H+ <=> L-4-Hydroxyglutamate semialdehyde + NAD+ + H2O (R05051, EC 1.2.1.88). Catalysed by 1-pyrroline-5-carboxylate dehydrogenase: pruA.
L-erythro-4-Hydroxyglutamate => (4R)-4-Hydroxy-2-oxoglutarate. L-erythro-4-Hydroxyglutamate + 2-Oxoglutarate <=> (4R)-4-Hydroxy-2-oxoglutarate + L-Glutamate (R05052, EC 2.6.1.1). Catalysed by aspartate aminotransferase: BCB71_09280, BCB71_03020.
L-1-Pyrroline-3-hydroxy-5-carboxylate => L-erythro-4-Hydroxyglutamate. L-1-Pyrroline-3-hydroxy-5-carboxylate + NAD+ + 2 H2O <=> L-erythro-4-Hydroxyglutamate + NADH + H+ (R04444, EC 1.2.1.88). Catalysed by 1-pyrroline-5-carboxylate dehydrogenase: pruA.
L-1-Pyrroline-3-hydroxy-5-carboxylate => L-erythro-4-Hydroxyglutamate. L-1-Pyrroline-3-hydroxy-5-carboxylate + NADP+ + 2 H2O <=> L-erythro-4-Hydroxyglutamate + NADPH + H+ (R04445, EC 1.2.1.88). Catalysed by 1-pyrroline-5-carboxylate dehydrogenase: pruA.
Peptide => L-Proline. Peptide + H2O <=> L-Proline + Peptide (R00135, EC 3.4.11.5). Catalysed by proline iminopeptidase: BCB71_02350.
Carboxynorspermidine => Norspermidine. Carboxynorspermidine <=> Norspermidine + CO2 (R09082, EC 4.1.1.96). Catalysed by carboxynorspermidine decarboxylase: nspC.

[Compounds on the reference map, across all species]
Peptide; S-Adenosyl-L-methionine; Pyruvate; L-Glutamate; Glyoxylate; L-Arginine; L-Ornithine; Urea; Putrescine; L-Proline; Agmatine; Sarcosine; p-Coumaroyl-CoA; Creatine; Spermidine; 4-Aminobutanoate; Feruloyl-CoA; 5-Aminopentanoate; N-Carbamoylputrescine; L-Aspartate 4-semialdehyde; Nitric oxide; 4-Aminobutyraldehyde; Guanidinoacetate; Spermine; D-Proline; Creatinine; Homocarnosine; 1,3-Diaminopropane; 4-Guanidinobutanoate; N-Carbamoylsarcosine; 5-Amino-2-oxopentanoic acid; S-Adenosylmethioninamine; Hydroxyproline; L-Glutamate 5-semialdehyde; N-Acetyl-L-glutamate 5-semialdehyde; Nopaline; Phosphocreatine; N-Methylhydantoin; 4-Guanidinobutanal; N-Acetylputrescine; 4-Acetamidobutanoate; 4-Guanidinobutanamide; Phosphoguanidinoacetate; L-Glutamyl 5-phosphate; N2-Succinyl-L-arginine; Norspermidine; N2-Succinyl-L-ornithine; 1-Pyrroline-2-carboxylate; 5-Guanidino-2-oxopentanoate; (S)-1-Pyrroline-5-carboxylate; Octopine; L-1-Pyrroline-3-hydroxy-5-carboxylate; trans-3-Hydroxy-L-proline; N-Succinyl-L-glutamate; N-Succinyl-L-glutamate 5-semialdehyde; N(omega)-Hydroxyarginine; N4-Acetylaminobutanal; L-4-Hydroxyglutamate semialdehyde; L-Arginine phosphate; (4R)-4-Hydroxy-2-oxoglutarate; L-erythro-4-Hydroxyglutamate; Feruloylputrescine; gamma-L-Glutamylputrescine; gamma-Glutamyl-gamma-aminobutyraldehyde; 4-(L-gamma-Glutamylamino)butanoate; Carboxyspermidine; Carboxynorspermidine; p-Coumaroylputrescine; cis-3-Hydroxy-L-proline

Name of this pathway: Arginine and proline metabolism - Tannerella serpentiformis
KEGG pathway toh00330
Class: Metabolism > Amino acid metabolism

[Modules complete in this genome]
Proline degradation, proline => glutamate (M00970)

[Related pathways]
Citrate cycle (TCA cycle); Arginine biosynthesis; Alanine, aspartate and glutamate metabolism; Glycine, serine and threonine metabolism; Cysteine and methionine metabolism; beta-Alanine metabolism; D-Amino acid metabolism; Glutathione metabolism; Glyoxylate and dicarboxylate metabolism; Butanoate metabolism; Pantothenate and CoA biosynthesis
